Organism: Rhodonellum psychrophilum GCM71 = DSM 17998. Proteins placed by automatic annotation (unreviewed entries).

Sub-pathway: thiamine diphosphate from thiamine phosphate
Step 1 of 1: thiamine-phosphate kinase (EC 2.7.4.16). Genes: thiL (P872_07170, U5BNQ4)
  thiamine phosphate + ATP = thiamine diphosphate + ADP [RHEA:15913]

Pathway: thiamine diphosphate biosynthesis (cofactor biosynthesis) in Rhodonellum psychrophilum GCM71 = DSM 17998.
